# Steroid biosynthesis - Mycobacteroides immunogenum
KEGG pathway miz00100
Organism: Mycobacteroides immunogenum (Prokaryotes > Bacteria > Actinomycetota > Mycobacteroides)
Derived from the reference map by orthology, which does not show that the pathway is active here.
Class: Metabolism > Lipid metabolism

Reactions
* Obtusifoliol => 4alpha-Methyl-5alpha-ergosta-8,14,24(28)-trien-3beta-ol. Obtusifoliol + 3 [Reduced NADPH---hemoprotein reductase] + 3 Oxygen <=> 4alpha-Methyl-5alpha-ergosta-8,14,24(28)-trien-3beta-ol + Formate + 3 [Oxidized NADPH---hemoprotein reductase] + 4 H2O (R05731, EC 1.14.14.154). Catalysed by sterol 14alpha-demethylase: BAB75_06615.
* Lanosterol => 4,4-Dimethyl-5alpha-cholesta-8,14,24-trien-3beta-ol. Lanosterol + 3 [Reduced NADPH---hemoprotein reductase] + 3 Oxygen <=> 4,4-Dimethyl-5alpha-cholesta-8,14,24-trien-3beta-ol + Formate + 3 [Oxidized NADPH---hemoprotein reductase] + 4 H2O (R05640, EC 1.14.14.154). Catalysed by sterol 14alpha-demethylase: BAB75_06615.
* Lanosterol => 4,4-Dimethyl-5alpha-cholesta-8,14,24-trien-3beta-ol. Lanosterol + 6 Reduced ferredoxin + 6 H+ + 3 Oxygen <=> 4,4-Dimethyl-5alpha-cholesta-8,14,24-trien-3beta-ol + Formate + 6 Oxidized ferredoxin + 4 H2O (R12323, EC 1.14.15.36). Catalysed by sterol 14alpha-demethylase: BAB75_06615.
